Hydrogen sulfide biosynthesis in Phytohabitans houttuyneae

Class: Sulfur metabolism. Proteins placed by automatic annotation (unreviewed entries).

Sub-pathway: sulfite from sulfate
Step 2 of 3: adenylyl-sulfate kinase (EC 2.7.1.25). Genes: cysC (Phou_030110, A0A6V8K8U5)
  adenosine 5'-phosphosulfate + ATP = 3'-phosphoadenylyl sulfate + ADP + H(+) [RHEA:24152]
